IMP biosynthesis via salvage pathway in Cognaticolwellia beringensis

Class: Purine metabolism. Proteins placed by automatic annotation (unreviewed entries).

Sub-pathway: IMP from inosine
Step 1 of 1: inosine kinase (EC 2.7.1.73). Genes: gsk (B5D82_18780, A0A222GCM2)
  inosine + ATP = IMP + ADP + H(+) [RHEA:21140]
  guanosine + ATP = GMP + ADP + H(+) [RHEA:27710]
